Organism: Brachypodium distachyon
Source: MapMan bin assignment (PLAZA 5.0)

Genes assigned to this bin (1):
- LOC100844635 (condensin complex subunit 3)

MapMan bin: Cell cycle organisation > mitosis and meiosis > chromatin condensation > condensin I complex > component CAP-G
Identifier: 13.3.1.2.2
Parent bin: Cell cycle organisation > mitosis and meiosis > chromatin condensation > condensin I complex
